Glutathione metabolism in Ectopseudomonas oleovorans

Class: Sulfur metabolism. Proteins placed by automatic annotation (unreviewed entries).

Member: gamma-glutamyltransferase (EC 2.3.2.2); glutathione gamma-glutamate hydrolase (EC 3.4.19.13). Genes: ggt (DBO86_08350, A0A2T5PPA0)
  an N-terminal (5-L-glutamyl)-[peptide] + an alpha-amino acid = 5-L-glutamyl amino acid + an N-terminal L-alpha-aminoacyl-[peptide] [RHEA:23904]
  glutathione + H2O = L-cysteinylglycine + L-glutamate [RHEA:28807]
  an S-substituted glutathione + H2O = an S-substituted L-cysteinylglycine + L-glutamate [RHEA:59468]
